Neuroactive ligand-receptor interaction - Centruroides sculpturatus (bark scorpion)
KEGG pathway cscu04080
Organism: Centruroides sculpturatus (bark scorpion) (Eukaryotes > Animals > other Arthropods > Chelicerates)
Genes are placed on KEGG's reference pathway by orthology. The organism may not use every step.
Class: Environmental Information Processing > Signaling molecules and interaction

## Interactions and regulation (reference wiring, genes placed by orthology)
* Acetylcholine activates mAChR-A group (mAChR-A, 111624177 [CHRM3], 111630898 [CHRM3], 111616696 [CHRMN], 111620794 [CHRMN]).
* L-Adrenaline/L-Noradrenaline activates 111619651 [ADRA1B]/111634253 [ADRB1]/111637364 [ADRB1].
* Dopamine activates 111616214 [DRD1] group (111616214 [DRD1], 111620492 [DRD1], 111628182 [DRD1], 111634846 [DRD2], 111631593 [DRD1N], 111642700 [DRD1N]).
* Calcitonin activates 111613724 [CALCR] group (111613724 [CALCR], 111621382 [CALCR], 111636095 [CALCR], 111619112 [CALCRL], 111621372 [CALCRL], 111621383 [CALCRL], 111626741 [CALCRL], 111626762 [CALCRL]).
* N-Acetylaspartylglutamate activates Nmdar2 group (Nmdar2, 111639667 [GRIN1], 111633043 [GRIN2B], 111612881 [GRIN3A], 111613760 [GRIN3A]).
* 4-Aminobutanoate activates 111618151 [GABRA] group (111618151 [GABRA], 111618675 [GABRA], 111622389 [GABRA], 111622400 [GABRA], 111618237 [GABRB], 111622378 [GABRB], 111622513 [GABRB]).
* Acetylcholine activates 111636435 [CHRNA6].
* Serotonin activates 111617777 [HTR1] group (111617777 [HTR1], 111621958 [HTR1], 111624450 [HTR1], 111624456 [HTR1], 111631868 [HTR1], 111634215 [HTR1], 111615375 [HTR2], 111620490 [HTR7]).
* Histamine activates 111636963 [HRH1].
* ATP/UTP/ADP activates 111631873 [P2RX4].
* L-Glutamate activates 111635980 [GRIA3] group (Nmdar2, 111635980 [GRIA3], 111639667 [GRIN1], 111633043 [GRIN2B], 111612881 [GRIN3A], 111613760 [GRIN3A]).
* L-Aspartate activates 111635980 [GRIA3] group.
* L-Cysteate activates 111635980 [GRIA3] group.
* L-Homocysteic acid activates 111635980 [GRIA3] group.
* 111627039 [GPHA2] group (111627039 [GPHA2], 111640925 [GPHA2], 111627038 [GPHB5], 111640924 [GPHB5]) activates 111634507 [TSHR].
* Glycine activates 111619040 [GLRA2]/111619056 [GLRA2]/111628151 [GLRA3].
* beta-Alanine activates 111619040 [GLRA2]/111619056 [GLRA2]/111628151 [GLRA3].
* Taurine activates 111619040 [GLRA2]/111619056 [GLRA2]/111628151 [GLRA3].
* Bombesin activates 111635665 [BRS3]/111635669 [BRS3]/111638773 [BRS3].
* L-Glutamate/L-Aspartate/L-Cysteate activates 111616326 [GRM3]/111626983 [GRM3]/111613067 [GRM8].
* Adenosine activates 111630611 [ADORA2A] group (111630611 [ADORA2A], 111642367 [ADORA2A], 111623682 [ADORA2B], 111640451 [ADORA2B]).
* Progesterone activates 111614939 [PGRMC1_2]/111615811 [PGRMC1_2].
* Progesterone activates 111614939 [PGRMC1_2]/111615811 [PGRMC1_2].

## Genes
* 111624177: muscarinic acetylcholine receptor gar-2-like [K04131]
* 111630898: muscarinic acetylcholine receptor M1-like [K04131]
* mAChR-A (111632418): muscarinic acetylcholine receptor DM1-like [K04131]
* 111616696: octopamine receptor-like [K04134]
* 111620794: octopamine receptor-like [K04134]
* 111619651: alpha-1A adrenergic receptor-like [K04136]
* 111634253: beta-2 adrenergic receptor-like [K04141]
* 111637364: tyramine/octopamine receptor-like [K04141]
* 111616214: dopamine receptor 1-like [K04144]
* 111620492: dopamine receptor 1-like isoform X1 [K04144]
* 111628182: dopamine receptor 1-like [K04144]
* 111634846: dopamine D2-like receptor [K04145]
* 111631593: dopamine receptor 2-like [K04148]
* 111642700: dopamine receptor 2-like [K04148]
* 111636963: histamine H1 receptor-like [K04149]
* 111617777: 5-hydroxytryptamine receptor-like isoform X1 [K04153]
* 111621958: 5-hydroxytryptamine receptor 2A-like [K04153]
* 111624450: 5-hydroxytryptamine receptor 2B-like [K04153]
* 111624456: 5-hydroxytryptamine receptor 2B-like [K04153]
* 111631868: 5-hydroxytryptamine receptor-like [K04153]
* 111634215: 5-hydroxytryptamine receptor-like [K04153]
* 111615375: 5-hydroxytryptamine receptor 2A-like [K04157]
* 111620490: 5-hydroxytryptamine receptor 1-like isoform X1 [K04163]
* 111635665: neuropeptide CCHamide-1 receptor-like [K04170]
* 111635669: neuropeptide CCHamide-1 receptor-like [K04170]
* 111638773: neuropeptide CCHamide-1 receptor-like [K04170]
* 111618884: trissin receptor-like [K04194]
* 111619325: gastrin/cholecystokinin type
* 111619335: gastrin/cholecystokinin type
* 111620003: allatostatin-A receptor-like [K04194]
* 111622488: cholecystokinin receptor type A-like [K04194]
* 111622656: cholecystokinin receptor-like [K04194]
* 111623679: allatostatin-A receptor-like [K04194]
* 111624196: cholecystokinin receptor type A-like [K04194]
* 111628496: cholecystokinin receptor-like [K04194]
* 111628504: cholecystokinin receptor-like [K04194]
* 111630427: allatostatin-A receptor-like [K04194]
* 111635193: cholecystokinin receptor-like isoform X1 [K04194]
* 111640301: QRFP-like peptide receptor [K04231]
* 111623898: neuropeptides capa receptor-like [K05052]
* 111626275: pyrokinin-1 receptor-like [K05052]
* 111627055: pyrokinin-1 receptor-like [K05052]
* 111627059: pyrokinin-1 receptor-like [K05052]
* 111627062: pyrokinin-1 receptor-like isoform X1 [K05052]
* 111627063: pyrokinin-1 receptor-like [K05052]
* 111627064: pyrokinin-1 receptor-like [K05052]
* 111634173: neuropeptides capa receptor-like [K05052]
* 111613579: QRFP-like peptide receptor [K08375]
* 111622768: cholecystokinin receptor type A-like [K08375]
* 111622798: QRFP-like peptide receptor [K08375]
* 111622975: QRFP-like peptide receptor isoform X1 [K08375]
* 111625389: QRFP-like peptide receptor [K08375]
* 111629889: neuropeptide SIFamide receptor-like [K08375]
* 111629890: neuropeptide SIFamide receptor-like [K08375]
* 111634505: cardioacceleratory peptide receptor-like isoform X1 [K08376]
* 111628173: probable G-protein coupled receptor 83 [K04210]
* 111613423: orexin receptor type 2-like [K04239]
* 111622057: orexin receptor type 2-like [K04239]
* 111622072: LOW QUALITY PROTEIN: orexin receptor type 2-like [K04239]
* 111633563: QRFP-like peptide receptor [K04239]
* 111636819: orexin receptor type 1-like isoform X1 [K04239]
* 111641970: orexin receptor type 1-like [K04239]
* 111621280: RYamide receptor-like [K04222]
* 111624348: tachykinin-like peptides receptor 86C [K04224]
* 111626646: tachykinin-like peptides receptor 86C isoform X1 [K04224]
* 111632530: tachykinin-like peptides receptor 99D [K04224]
* 111638394: dopamine D2-like receptor [K04224]
* 111613901: vasopressin V1a receptor-like [K04226]
* 111638858: vasopressin V1a receptor-like [K04226]
* 111613396: trypsin-1-like [K01312; EC 3.4.21.4]
* 111617756: achelase-1-like [K01312; EC 3.4.21.4]
* 111627039: thyrostimulin alpha-2 subunit-like [K25483]
* 111640925: thyrostimulin alpha-2 subunit-like [K25483]
* 111627038: thyrostimulin beta-5 subunit-like [K25484]
* 111640924: glycoprotein hormone beta-5-like [K25484]
* 111634507: lutropin-choriogonadotropic hormone receptor-like [K04249]
* 111630611: adenosine receptor A1-like [K04266]
* 111642367: adenosine receptor A2a-like [K04266]
* 111623682: adenosine receptor A2b-like [K04267]
* 111640451: adenosine receptor A2b-like [K04267]
* 111637048: uncharacterized protein LOC111637048 [K04280]
* 111621286: uncharacterized protein LOC111621286 [K04282]
* 111629389: thyrotropin-releasing hormone receptor-like [K04282]
* 111635711: relaxin receptor 1-like [K04306]
* 111613724: calcitonin receptor-like isoform X1 [K04576]
* 111621382: calcitonin gene-related peptide type 1 receptor-like [K04576]
* 111636095: calcitonin gene-related peptide type 1 receptor-like [K04576]
* 111619112: calcitonin gene-related peptide type 1 receptor-like isoform X1 [K04577]
* 111621372: calcitonin gene-related peptide type 1 receptor-like isoform X1 [K04577]
* 111621383: calcitonin gene-related peptide type 1 receptor-like isoform X1 [K04577]
* 111626741: calcitonin gene-related peptide type 1 receptor-like [K04577]
* 111626762: calcitonin gene-related peptide type 1 receptor-like [K04577]
* 111619768: diuretic hormone receptor-like [K04578]
* 111626245: diuretic hormone receptor-like [K04578]
* 111626744: corticotropin-releasing factor receptor 2-like [K04579]
* 111619439: parathyroid hormone/parathyroid hormone-related peptide receptor-like [K04585]
* 111642473: parathyroid hormone/parathyroid hormone-related peptide receptor-like [K04585]
* 111616326: metabotropic glutamate receptor-like [K04606]
* 111626983: metabotropic glutamate receptor-like [K04606]
* 111613067: metabotropic glutamate receptor 7-like isoform X1 [K04610]
* 111615076: gamma-aminobutyric acid type
* 111628358: gamma-aminobutyric acid type
* 111634518: gamma-aminobutyric acid type
* 111639667: glutamate [NMDA] receptor subunit 1-like [K05208]
* 111633043: glutamate receptor ionotropic, NMDA 2B-like [K05210]
* Nmdar2 (111639139): glutamate receptor ionotropic, NMDA 2B-like [K05210]
* 111612881: glutamate receptor ionotropic, NMDA 3A-like isoform X1 [K05213]
* 111613760: glutamate receptor ionotropic, NMDA 3A-like [K05213]
* 111618151: gamma-aminobutyric acid receptor alpha-like [K05175]
* 111618675: gamma-aminobutyric acid receptor alpha-like [K05175]
* 111622389: gamma-aminobutyric acid receptor alpha-like isoform X1 [K05175]
* 111622400: gamma-aminobutyric acid receptor alpha-like isoform X1 [K05175]
* 111618237: uncharacterized protein LOC111618237 [K05181]
* 111622378: gamma-aminobutyric acid receptor subunit beta-like isoform X1 [K05181]
* 111622513: gamma-aminobutyric acid receptor subunit beta-like [K05181]
* 111636435: neuronal acetylcholine receptor subunit alpha-6-like [K04808]
* 111631873: P2X purinoceptor 4-like [K05218]
* 111635980: glutamate receptor 1-like isoform X1 [K05199]
* 111619040: glycine receptor subunit alphaZ1-like [K05194]
* 111619056: glycine receptor subunit alpha-2-like [K05194]
* 111628151: glycine receptor subunit alpha-3-like [K05195]
* 111614939: membrane-associated progesterone receptor component 1-like [K17278]
* 111615811: membrane-associated progesterone receptor component 2-like [K17278]
